Organism: Homo sapiens
Evidence: text mining, prediction, high-throughput screens or automatic expansion of pathway diagrams; not curated as such by hand

Text-mined or predicted regulation:
1. Transcription factors without a cited paper, each regulates transcription of [this gene product]: EBF1 [ENCODE-proximal]

Target: S1PR2
Identifier: O95136
Protein name: Sphingosine 1-phosphate receptor 2